(S)-allantoin degradation in Reinekea forsetii

Class: Nitrogen metabolism. Proteins placed by automatic annotation (unreviewed entries).

Sub-pathway: (S)-ureidoglycolate from allantoate (aminidohydrolase route)
Step 1 of 1: allantoicase (EC 3.5.3.4). Genes: alc (REIFOR_01339, A0A2K8KNX6)
  allantoate + H2O = (S)-ureidoglycolate + urea [RHEA:11016]
